Pathway: Valine, leucine and isoleucine biosynthesis - 'Nostoc azollae' 0708
KEGG pathway naz00290
Organism: 'Nostoc azollae' 0708 (Prokaryotes > Bacteria > Cyanobacteriota > Trichormus)
Derived from the reference map by orthology, which does not show that the pathway is active here.
Only part of this genome's gene assignments is listed here.
Class: Metabolism > Amino acid metabolism

[Leucine biosynthesis, 2-oxoisovalerate => 2-oxoisocaproate (module M00432, complete in this genome)]
1. 3-Methyl-2-oxobutanoic acid + Acetyl-CoA => alpha-Isopropylmalate. alpha-Isopropylmalate + CoA <=> Acetyl-CoA + 3-Methyl-2-oxobutanoic acid + H2O (R01213, EC 2.3.3.13). Catalysed by 2-isopropylmalate synthase: Aazo_4323, Aazo_4800.
2. alpha-Isopropylmalate <=> (2R,3S)-3-Isopropylmalate. alpha-Isopropylmalate <=> 2-Isopropylmaleate + H2O (R03968, EC 4.2.1.33). Catalysed by 3-isopropylmalate/(R)-2-methylmalate dehydratase large subunit: Aazo_5028; 3-isopropylmalate/(R)-2-methylmalate dehydratase small subunit: Aazo_5027. Then: (2R,3S)-3-Isopropylmalate <=> 2-Isopropylmaleate + H2O (R04001, EC 4.2.1.33). Catalysed by 3-isopropylmalate/(R)-2-methylmalate dehydratase large subunit: Aazo_5028; 3-isopropylmalate/(R)-2-methylmalate dehydratase small subunit: Aazo_5027.
3. (2R,3S)-3-Isopropylmalate => 4-Methyl-2-oxopentanoate. (2R,3S)-3-Isopropylmalate + NAD+ <=> (2S)-2-Isopropyl-3-oxosuccinate + NADH + H+ (R04426, EC 1.1.1.85). Catalysed by 3-isopropylmalate dehydrogenase: Aazo_0972. Then: 4-Methyl-2-oxopentanoate + CO2 <=> (2S)-2-Isopropyl-3-oxosuccinate (R01652). Non-enzymatic.

[Valine/isoleucine biosynthesis, pyruvate => valine / 2-oxobutanoate => isoleucine (module M00019, partly present)]
1. Pyruvate => (S)-2-Acetolactate. (S)-2-Acetolactate + CO2 <=> 2 Pyruvate (R00226, EC 2.2.1.6). Catalysed by acetolactate synthase I/III small subunit: Aazo_1096.
2. (S)-2-Acetolactate <=> 3-Hydroxy-3-methyl-2-oxobutanoic acid (R05071, EC 1.1.1.86). Catalysed by ketol-acid reductoisomerase: Aazo_0343.
3. 3-Hydroxy-3-methyl-2-oxobutanoic acid <=> (R)-2,3-Dihydroxy-3-methylbutanoate. (R)-2,3-Dihydroxy-3-methylbutanoate + NADP+ <=> 3-Hydroxy-3-methyl-2-oxobutanoic acid + NADPH + H+ (R04440, EC 1.1.1.86). Catalysed by ketol-acid reductoisomerase: Aazo_0343.
* Alternative to steps 2-3: (S)-2-Acetolactate => (R)-2,3-Dihydroxy-3-methylbutanoate. (R)-2,3-Dihydroxy-3-methylbutanoate + NADP+ <=> (S)-2-Acetolactate + NADPH + H+ (R04439, EC 1.1.1.86). Catalysed by ketol-acid reductoisomerase: Aazo_0343.
4. (R)-2,3-Dihydroxy-3-methylbutanoate => 3-Methyl-2-oxobutanoic acid. (R)-2,3-Dihydroxy-3-methylbutanoate <=> 3-Methyl-2-oxobutanoic acid + H2O (R04441, EC 4.2.1.9). Catalysed by dihydroxy-acid dehydratase: Aazo_0368.
5. 3-Methyl-2-oxobutanoic acid => L-Valine. Reaction R01214.
6. New starting compound: 2-Oxobutanoate => (S)-2-Aceto-2-hydroxybutanoate. Pyruvate + 2-Oxobutanoate <=> (S)-2-Aceto-2-hydroxybutanoate + CO2 (R08648, EC 2.2.1.6). Catalysed by acetolactate synthase I/III small subunit: Aazo_1096.
7. (S)-2-Aceto-2-hydroxybutanoate <=> (R)-3-Hydroxy-3-methyl-2-oxopentanoate (R05069, EC 1.1.1.86). Catalysed by ketol-acid reductoisomerase: Aazo_0343.
8. (R)-3-Hydroxy-3-methyl-2-oxopentanoate <=> (R)-2,3-Dihydroxy-3-methylpentanoate. (R)-2,3-Dihydroxy-3-methylpentanoate + NADP+ <=> (R)-3-Hydroxy-3-methyl-2-oxopentanoate + NADPH + H+ (R05068, EC 1.1.1.86). Catalysed by ketol-acid reductoisomerase: Aazo_0343.
9. (R)-2,3-Dihydroxy-3-methylpentanoate => (S)-3-Methyl-2-oxopentanoic acid. (R)-2,3-Dihydroxy-3-methylpentanoate <=> (S)-3-Methyl-2-oxopentanoic acid + H2O (R05070, EC 4.2.1.9). Catalysed by dihydroxy-acid dehydratase: Aazo_0368.
10. (S)-3-Methyl-2-oxopentanoic acid => L-Isoleucine. Reaction R02199.

[Isoleucine biosynthesis, pyruvate => 2-oxobutanoate (module M00535, partly present)]
1. Pyruvate => (R)-2-Methylmalate. Reaction R07399.
2. (R)-2-Methylmalate => 2-Methylmaleate. (R)-2-Methylmalate <=> 2-Methylmaleate + H2O (R03896, EC 4.2.1.35). Catalysed by 3-isopropylmalate/(R)-2-methylmalate dehydratase large subunit: Aazo_5028; 3-isopropylmalate/(R)-2-methylmalate dehydratase small subunit: Aazo_5027.
3. 2-Methylmaleate => D-erythro-3-Methylmalate. 2-Methylmaleate + H2O <=> D-erythro-3-Methylmalate (R03898, EC 4.2.1.35). Catalysed by 3-isopropylmalate/(R)-2-methylmalate dehydratase large subunit: Aazo_5028; 3-isopropylmalate/(R)-2-methylmalate dehydratase small subunit: Aazo_5027.
4. D-erythro-3-Methylmalate => 2-Oxobutanoate. 2-Oxobutanoate + CO2 + NADH + H+ <=> D-erythro-3-Methylmalate + NAD+ (R00994, EC 1.1.1.85). Catalysed by 3-isopropylmalate dehydrogenase: Aazo_0972.

[Further reactions]
* L-Threonine => 2-Oxobutanoate. L-Threonine <=> 2-Oxobutanoate + Ammonia (R00996, EC 4.3.1.19). Catalysed by threonine dehydratase: Aazo_1311.
* 3-Methyl-2-oxobutanoic acid <=> L-Valine. L-Valine + Pyruvate <=> 3-Methyl-2-oxobutanoic acid + L-Alanine (R01215, EC 2.6.1.66). Catalysed by valine--pyruvate aminotransferase: Aazo_0165.

[Modules complete in this genome]
* Leucine biosynthesis, 2-oxoisovalerate => 2-oxoisocaproate (M00432)
